Purine and Pyrimidine Biosynthesis in Thiocystis violascens DSM 198
Subsystem of EMBL GEMs Thiocystis violascens DSM 198, a genome-scale metabolic model of Thiocystis violascens DSM 198. It holds 22 reactions and 20 genes.
The model file names no subsystems; reactions are grouped by the subsystem or pathway that their identifiers have in BiGG, VMH, KEGG or MetaCyc, so a group may be only a fragment of its pathway.

1. Adenylosuccinate synthase, EC 6.3.4.4
   L-Aspartate + GTP + IMP => N6-(1,2-Dicarboxyethyl)-AMP + GDP + 2 H+ + Phosphate  (cytosol)
   Genes: WP_014776987.1

2. Adenylsuccinate lyase, EC 4.3.2.2
   N6-(1,2-Dicarboxyethyl)-AMP <=> AMP + Fumarate  (cytosol)
   Genes: WP_014778319.1

3. Adenylosuccinate lyase, EC 4.3.2.2
   (S)-2-[5-Amino-1-(5-phospho-D-ribosyl)imidazole-4-carboxamido]succinate <=> 5-Amino-1-(5-Phospho-D-ribosyl)imidazole-4-carboxamide + Fumarate  (cytosol)
   Genes: WP_014778319.1

4. Phosphoribosylaminoimidazolecarboxamide formyltransferase, EC 2.1.2.3
   10-Formyltetrahydrofolate + 5-Amino-1-(5-Phospho-D-ribosyl)imidazole-4-carboxamide <=> 5-Formamido-1-(5-phospho-D-ribosyl)imidazole-4-carboxamide + 5,6,7,8-Tetrahydrofolate  (cytosol)
   Genes: WP_041447328.1

5. IMP cyclohydrolase, EC 3.5.4.10
   H2O + IMP <=> 5-Formamido-1-(5-phospho-D-ribosyl)imidazole-4-carboxamide  (cytosol)
   Genes: WP_041447328.1

6. Phosphoribosylglycinamide formyltransferase, EC 2.1.2.2
   10-Formyltetrahydrofolate + N1-(5-Phospho-D-ribosyl)glycinamide <=> N2-Formyl-N1-(5-phospho-D-ribosyl)glycinamide + H+ + 5,6,7,8-Tetrahydrofolate  (cytosol)
   Genes: WP_014777654.1

7. Phosphoribosylformylglycinamidine synthase, EC 6.3.5.3
   ATP + N2-Formyl-N1-(5-phospho-D-ribosyl)glycinamide + L-Glutamine + H2O => ADP + 2-(Formamido)-N1-(5-phospho-D-ribosyl)acetamidine + L-Glutamate + H+ + Phosphate  (cytosol)
   Genes: WP_014780541.1

8. Phosphoribosylaminoimidazole synthase, EC 6.3.3.1
   ATP + 2-(Formamido)-N1-(5-phospho-D-ribosyl)acetamidine => ADP + 5-amino-1-(5-phospho-D-ribosyl)imidazole + 2 H+ + Phosphate  (cytosol)
   Genes: WP_014777653.1

9. Aspartate carbamoyltransferase, EC 2.1.3.2
   L-Aspartate + Carbamoyl phosphate => N-Carbamoyl-L-aspartate + H+ + Phosphate  (cytosol)
   Genes: WP_014779594.1

10. Dihydroorotase, EC 3.5.2.3
   (S)-Dihydroorotate + H2O <=> N-Carbamoyl-L-aspartate + H+  (cytosol)
   Genes: WP_014776813.1 or WP_014779595.1

11. CTP synthase (glutamine), EC 6.3.4.2
   ATP + L-Glutamine + H2O + UTP => ADP + CTP + L-Glutamate + 2 H+ + Phosphate  (cytosol)
   Genes: WP_041447761.1

12. Dihydoorotic acid dehydrogenase (quinone8)
   (S)-Dihydroorotate + Ubiquinone-8 => Orotate + Ubiquinol-8  (cytosol)
   Genes: WP_014779310.1

13. Orotate phosphoribosyltransferase, EC 2.4.2.10
   Orotidine 5'-phosphate + Diphosphate <=> Orotate + 5-Phospho-alpha-D-ribose 1-diphosphate  (cytosol)
   Genes: WP_014779614.1

14. Glutamine phosphoribosyldiphosphate amidotransferase, EC 2.4.2.14
   L-Glutamine + H2O + 5-Phospho-alpha-D-ribose 1-diphosphate => L-Glutamate + Diphosphate + 5-Phospho-beta-D-ribosylamine  (cytosol)
   Genes: WP_014777205.1

15. Phosphoribosylglycinamide synthase, EC 6.3.4.13
   ATP + Glycine + 5-Phospho-beta-D-ribosylamine <=> ADP + N1-(5-Phospho-D-ribosyl)glycinamide + H+ + Phosphate  (cytosol)
   Genes: WP_014777629.1

16. Dihydroorotic acid (menaquinone-8)
   (S)-Dihydroorotate + Menaquinone 8 => Menaquinol 8 + Orotate  (cytosol)
   Genes: WP_014779310.1

17. Dihydoorotic acid dehydrogenase  irreversible, EC 1.3.99.11
   (S)-Dihydroorotate + O2 => Hydrogen peroxide + Orotate  (cytosol)
   Genes: WP_014779310.1

18. IMP dehydrogenase, EC 1.1.1.205
   H2O + IMP + NAD+ => H+ + NADH + Xanthosine 5'-phosphate  (cytosol)
   Genes: WP_014778660.1 or WP_041447197.1

19. GMP synthase, EC 6.3.5.2
   ATP + Ammonium + Xanthosine 5'-phosphate => AMP + GMP + 2 H+ + Diphosphate  (cytosol)
   Genes: WP_014778221.1

20. GMP synthase, EC 6.3.5.2
   ATP + L-Glutamine + H2O + Xanthosine 5'-phosphate => AMP + L-Glutamate + GMP + 2 H+ + Diphosphate  (cytosol)
   Genes: WP_014778221.1 or WP_014778663.1

21. Orotidine-5'-phosphate decarboxylase, EC 4.1.1.23
   H+ + Orotidine 5'-phosphate => CO2 + UMP  (cytosol)
   Genes: WP_014777093.1

22. Phosphoribosylaminoimidazolesuccinocarboxamide synthase, EC 6.3.2.6
   5-amino-1-(5-phospho-D-ribosyl)imidazole-4-carboxylate + L-Aspartate + ATP => (S)-2-[5-Amino-1-(5-phospho-D-ribosyl)imidazole-4-carboxamido]succinate + ADP + H+ + Phosphate  (cytosol)
   Genes: WP_014780352.1

Genes: WP_014778319.1, WP_014776987.1, WP_041447328.1, WP_014779594.1, WP_041447761.1, WP_014779310.1, WP_014776813.1, WP_014779595.1, WP_014777654.1, WP_014777205.1, WP_014778221.1, WP_014778663.1, WP_014778660.1, WP_041447197.1, WP_014777093.1, WP_014779614.1, WP_014777629.1, WP_014777653.1, WP_014780352.1, WP_014780541.1